Pseudomonas_chlororaphis_subsp__chlororaphis_GP72_SEED_model (auz107/DS_Lab): Glycerolipid metabolism
Organism: Pseudomonas chlororaphis
4 reactions and 17 genes.
The model file names no subsystems; reactions are grouped by the subsystem or pathway that their identifiers have in BiGG, VMH, KEGG or MetaCyc, so a group may be only a fragment of its pathway.

1. ATP:glycerone phosphotransferase (rxn00744_c0), EC 2.7.1.29
   ATP + Glycerone ⇌ ADP + Glycerone-phosphate  (cytosol_0)
   Genes: kb|g.24349.CDS.5372 or kb|g.24349.CDS.5889

2. Glycerol:NAD+ oxidoreductase (rxn00763_c0), EC 1.1.1.1
   NAD + Glycerol ⇌ H+ + NADH + D-Glyceraldehyde  (cytosol_0)
   Genes: kb|g.24349.CDS.3460 or kb|g.24349.CDS.1782 or kb|g.24349.CDS.3301 or kb|g.24349.CDS.74 or kb|g.24349.CDS.2527 or kb|g.24349.CDS.1727 or kb|g.24349.CDS.654

3. D-Glyceraldehyde:NAD+ oxidoreductase (rxn01286_c0), EC 1.2.1.3
   H2O + NAD + D-Glyceraldehyde → 2 H+ + NADH + Glycerate  (cytosol_0)
   Genes: kb|g.24349.CDS.1002 or kb|g.24349.CDS.5391 or kb|g.24349.CDS.3811 or kb|g.24349.CDS.2462 or kb|g.24349.CDS.2749 or kb|g.24349.CDS.1685 or kb|g.24349.CDS.5347

4. ATP:glycerol 3-phosphotransferase (rxn00615_c0), EC 2.7.1.30
   ATP + Glycerol ⇌ Glycerol-3-phosphate + ADP  (cytosol_0)
   Genes: kb|g.24349.CDS.2245